Pathway: Biosynthesis of siderophore group nonribosomal peptides - Thermobifida alba
KEGG pathway talx01053
Organism: Thermobifida alba (Prokaryotes > Bacteria > Actinomycetota > Thermobifida)
Genes are placed on KEGG's reference pathway by orthology. The organism may not use every step.
Only part of this genome's gene assignments is listed here.
Class: Metabolism > Metabolism of terpenoids and polyketides

Reactions:
Chorismate <=> Isochorismate (R01717, EC 5.4.4.2). Catalysed by menaquinone-specific isochorismate synthase: FOF52_04290.

Other genes on the map:
FOF52_04705: amino acid adenylation domain-containing protein [K12240; EC 6.2.1.69]
